AGORA2 Salmonella bongori N268 08: Thiamine metabolism
Organism: Salmonella bongori N268 08
8 reactions and 8 genes.

reaction | equation | compartment | EC | gene rule | PMID
4-amino-5-hydroxymethyl-2-methylpyrimidine synthetase | 5-amino-1-(5-phospho-D-ribosyl)imidazole + H2O -> 4-Amino-5-hydroxymethyl-2-methylpyrimidine + glycolaldehyde + 0.5 O2 + phosphate | cytosol | - | A464_RS20230 | -
hydroxymethylpyrimidine kinase (ATP) | 4-Amino-5-hydroxymethyl-2-methylpyrimidine + ATP -> 4-Amino-2-methyl-5-phosphomethylpyrimidine + ADP + H+ | cytosol | 2.7.1.49 | A464_RS10945 | -
phosphomethylpyrimidine kinase | 4-Amino-2-methyl-5-phosphomethylpyrimidine + ATP -> 2-Methyl-4-amino-5-hydroxymethylpyrimidine diphosphate + ADP | cytosol | 2.7.4.7 | A464_RS10945 | -
thiamine-phosphate diphosphorylase | 2-Methyl-4-amino-5-hydroxymethylpyrimidine diphosphate + 4-Methyl-5-(2-phosphoethyl)-thiazole + H+ -> Diphosphate + Thiamin monophosphate | cytosol | 2.5.1.3 | A464_RS20225 | -
thiamine-phosphate kinase | ATP + Thiamin monophosphate -> ADP + Thiamine diphosphate | cytosol | 2.7.4.16 | A464_RS01825 | -
4-amino-2-methyl-5-phosphomethylpyrimidine synthetase | 5-amino-1-(5-phospho-D-ribosyl)imidazole + H2O + NAD+ -> 4-Amino-2-methyl-5-phosphomethylpyrimidine + 2 Formate + 3 H+ + NADH | cytosol | - | - | -
hydroxyethylthiazole kinase | 4-Methyl-5-(2-hydroxyethyl)-thiazole + ATP -> 4-Methyl-5-(2-phosphoethyl)-thiazole + ADP + H+ | cytosol | 2.7.1.50 | A464_RS10950 | -
thiazole phosphate synthesis | ATP + L-cysteine + 1-deoxy-D-xylulose 5-phosphate + L-tyrosine -> 4-Hydroxy-benzyl alcohol + 4-Methyl-5-(2-phosphoethyl)-thiazole + L-alanine + AMP + CO2 + H2O + H+ + Diphosphate | cytosol | - | A464_RS20220 and A464_RS20215 and unknown gene and A464_RS20210 and unknown genes | -

Genes: A464_RS20230, A464_RS10950, A464_RS10945, A464_RS20220, A464_RS20215, A464_RS20210, A464_RS01825, A464_RS20225